Organism: Homo sapiens

Predicted complexes listed under this subunit:
[this subunit], ZNF584 [hu.MAP3]
[this subunit], CEACAM16, ZNF584 [hu.MAP3]

Subunit: MPP1